2609963.3 (emmamglass/ProbioticsAndWomensHealth): Thiamine metabolism
Organism: Haemophilus seminalis
4 reactions and 6 genes.
The model file names no subsystems; reactions are grouped by the subsystem or pathway that their identifiers have in BiGG, VMH, KEGG or MetaCyc, so a group may be only a fragment of its pathway.
Gene identifiers with a prefix, such as hhz:NCTC10839_01357, appear to be sequence matches in KEGG and can belong to other species.

1. 1-Deoxy-D-Xylulose-5-Phosphate Synthase (rxn27845_c), EC 2.2.1.7
   Pyruvate + H+ + Glyceraldehyde3-phosphate => CO2 + 1-deoxy-D-xylulose5-phosphate  (cytosol)
   Genes: hhz:NCTC10839_01357

2. ATP:thiamin-phosphate phosphotransferase (rxn38718_c), EC 2.7.4.16
   Thiamine phosphate + ATP => TPP + ADP  (cytosol)
   Genes: hit:NTHI1618 or puf:UFO1_1276

3. Thiamin Diphosphate Phosphohydrolase (rxn31790_c), EC 3.6.1.15
   H2O + TPP <=> Phosphate + H+ + Thiamine phosphate  (cytosol)
   Genes: hay:C3V42_07675 or psuu:Psuf_007680

4. Rxnqt-4191.D (rxn33098_c), EC 3.1.3.-, 3.1.3.100, 3.1.3.2
   H2O + Thiamine phosphate => Thiamin + Phosphate + H+  (cytosol)
   Genes: hay:C3V42_07675 or llm:llmg_1854 or psuu:Psuf_007680

Genes: hit:NTHI1618, puf:UFO1_1276, hay:C3V42_07675, llm:llmg_1854, psuu:Psuf_007680, hhz:NCTC10839_01357